Organism: Alicyclobacillus tolerans. Proteins placed by automatic annotation (unreviewed entries).

Sub-pathway: D-glyceraldehyde 3-phosphate and glycerone phosphate from D-glucose
Step 2 of 4: glucose-6-phosphate isomerase (EC 5.3.1.9). Genes: pgi (SAMN05443507_108100, A0A1M6PPW3)
  alpha-D-glucose 6-phosphate = beta-D-fructose 6-phosphate [RHEA:11816]
Step 3 of 4: 6-phosphofructokinase (EC 2.7.1.11). Genes: pfkA (SAMN05443507_101221, A0A1M6KDW2)
  beta-D-fructose 6-phosphate + ATP = beta-D-fructose 1,6-bisphosphate + ADP + H(+) [RHEA:16109]

Sub-pathway: D-glyceraldehyde 3-phosphate from glycerone phosphate
Step 1 of 1: triose-phosphate isomerase (EC 5.3.1.1). Genes: tpiA (SAMN05443507_12134, A0A1M6UXH8)
  D-glyceraldehyde 3-phosphate = dihydroxyacetone phosphate [RHEA:18585]

Sub-pathway: pyruvate from D-glyceraldehyde 3-phosphate
Step 2 of 5: phosphoglycerate kinase (EC 2.7.2.3). Genes: pgk (SAMN05443507_12133, A0A1M6UXA3)
  (2R)-3-phosphoglycerate + ATP = (2R)-3-phospho-glyceroyl phosphate + ADP [RHEA:14801]
Step 3 of 5: phosphoglycerate mutase (2,3-diphosphoglycerate-dependent) (EC 5.4.2.11); phosphoglycerate mutase (2,3-diphosphoglycerate-independent) (EC 5.4.2.12). Genes: gpmI (SAMN05443507_12135, A0A1M6UXI5)
  (2R)-2-phosphoglycerate = (2R)-3-phosphoglycerate [RHEA:15901]
Step 4 of 5: phosphopyruvate hydratase (EC 4.2.1.11). Genes: eno (SAMN05443507_12136, A0A1M6UXS1)
  (2R)-2-phosphoglycerate = phosphoenolpyruvate + H2O [RHEA:10164]
Step 5 of 5: pyruvate kinase (EC 2.7.1.40). Genes: SAMN05443507_11832 (A0A1M6U1I7)
  pyruvate + ATP = phosphoenolpyruvate + ADP + H(+) [RHEA:18157]

Pathway: glycolysis (carbohydrate degradation) in Alicyclobacillus tolerans.
